Oxidative phosphorylation in Streptomyces aurantiacus

Class: Energy metabolism. Proteins placed by automatic annotation (unreviewed entries).

Member: cytochrome-c oxidase (EC 7.1.1.9). Genes: ctaD1 (GCM10017557_07380, A0A7G1NSQ4), ctaD1 (GCM10017557_60480, A0A7G1P7F7), ctaD2 (GCM10017557_61790, A0A7G1PCC8)
  4 Fe(II)-[cytochrome c] + O2 + 8 H(+)(in) = 4 Fe(III)-[cytochrome c] + 2 H2O + 4 H(+)(out) [RHEA:11436]
